MapMan bin: Carbohydrate metabolism > starch metabolism > granule initiation
Species: Erigeron canadensis
Database: MapMan bin assignment (PLAZA 5.0)
Identifier: 3.2.1
Parent bin: Carbohydrate metabolism > starch metabolism
Child terms with annotated genes: Carbohydrate metabolism > starch metabolism > granule initiation > initiation factor (PTST2) (1); Carbohydrate metabolism > starch metabolism > granule initiation > initiation factor (PTST3) (1); Carbohydrate metabolism > starch metabolism > granule initiation > initiation factor (MRC/PII1) (1); Carbohydrate metabolism > starch metabolism > granule initiation > initiation factor (MFP1) (1)

Carbohydrate metabolism > starch metabolism > granule initiation > initiation factor (PTST2) (1):
ECA234G1124

Carbohydrate metabolism > starch metabolism > granule initiation > initiation factor (PTST3) (1):
ECA233G5868

Carbohydrate metabolism > starch metabolism > granule initiation > initiation factor (MRC/PII1) (1):
ECA246G1400

Carbohydrate metabolism > starch metabolism > granule initiation > initiation factor (MFP1) (1):
ECA248G0988
